Organism: Magnolia biondii
Source: MapMan bin assignment (PLAZA 5.0)

Genes assigned to this bin (3):
- MBI11_g05096_MAGBIO
- MBI16_g24678_MAGBIO
- MBI16_g28231_MAGBIO

MapMan bin: Lipid metabolism > glycerolipid biosynthesis > phosphatidylethanolamine > lyso-phosphatidylethanolamine acyltransferase (LPEAT)
Identifier: 5.2.4.4
Parent bin: Lipid metabolism > glycerolipid biosynthesis > phosphatidylethanolamine
